Steroid biosynthesis in Cochlearius cochlearius

Class: Lipid metabolism. Proteins placed by automatic annotation (unreviewed entries).

Other members. Genes: Cyp17a1 (COCCOC_R04679, A0A7K8P255)
